Multi-process regulation > SnRK1-kinase regulatory system
Actinidia chinensis, MapMan bin assignment (PLAZA 5.0)

Identifier: 27.3
Parent bin: Multi-process regulation
Child terms with annotated genes: Multi-process regulation > SnRK1-kinase regulatory system > SnRK1 protein kinase complex (16); Multi-process regulation > SnRK1-kinase regulatory system > SnRK1-activating protein kinase (GRIK) (3); Multi-process regulation > SnRK1-kinase regulatory system > SnRK1-interacting factor (FLZ) (27)

Multi-process regulation > SnRK1-kinase regulatory system > SnRK1 protein kinase complex (16):
Actinidia01462, Actinidia02286, Actinidia06996, Actinidia07164, Actinidia07867, Actinidia08915, Actinidia09788, Actinidia17568, Actinidia17808, Actinidia23651, Actinidia24127, Actinidia25580, Actinidia31187, Actinidia33101, Actinidia38199, Actinidia40250

Multi-process regulation > SnRK1-kinase regulatory system > SnRK1-activating protein kinase (GRIK) (3):
- Actinidia03736
- Actinidia07130
- Actinidia20449

Multi-process regulation > SnRK1-kinase regulatory system > SnRK1-interacting factor (FLZ) (27):
Actinidia14646, Actinidia36952, Actinidia30751, Actinidia23523, Actinidia40294, Actinidia02479, Actinidia00786, Actinidia29578, Actinidia30244, Actinidia24907, Actinidia33152, Actinidia30950, Actinidia25930, Actinidia21829, Actinidia10301, Actinidia32973, Actinidia03401, Actinidia13296, Actinidia23529, Actinidia08485, Actinidia40138, Actinidia07569, Actinidia28874, Actinidia24434, Actinidia13421,
Actinidia19579, Actinidia05787
